Pathway: Glutathione metabolism - Ornithinimicrobium ciconiae
KEGG pathway orz00480
Organism: Ornithinimicrobium ciconiae (Prokaryotes > Bacteria > Actinomycetota > Ornithinimicrobium)
Projected from a reference pathway through KEGG orthologs, so not all of it need apply to this organism.
Class: Metabolism > Metabolism of other amino acids

Reactions
* L-Glutamate => gamma-L-Glutamyl-L-cysteine. ATP + L-Glutamate + L-Cysteine <=> ADP + Orthophosphate + gamma-L-Glutamyl-L-cysteine (R00894, EC 6.3.2.2). Catalysed by glutamate---cysteine ligase / carboxylate-amine ligase: FNH13_18310.
* 5-Oxoproline => L-Glutamate. ATP + 5-Oxoproline + 2 H2O <=> ADP + Orthophosphate + L-Glutamate (R00251, EC 3.5.2.9). Catalysed by 5-oxoprolinase (ATP-hydrolysing) subunit A: FNH13_02620.
* NADPH + Glutathione disulfide => NADP+ + Glutathione. 2 Glutathione + NADP+ <=> Glutathione disulfide + NADPH + H+ (R00115, EC 1.8.1.7). Catalysed by glutathione reductase (NADPH): FNH13_07035.
* Glutathione => Glutathione disulfide. Hydrogen peroxide + 2 Glutathione <=> Glutathione disulfide + 2 H2O (R00274, EC 1.11.1.9). Catalysed by glutathione peroxidase: FNH13_00330.
* Glutathione => Cys-Gly + L-Glutamate. Glutathione + H2O <=> Cys-Gly + L-Glutamate (R00494, EC 3.4.19.13). Catalysed by gamma-glutamyltranspeptidase / glutathione hydrolase: FNH13_14955, FNH13_16060, FNH13_17105.
* Cys-Gly => Glycine + L-Cysteine. Cys-Gly + H2O <=> L-Cysteine + Glycine (R00899, EC 3.4.11.1, 3.4.11.2). Catalysed by leucyl aminopeptidase: FNH13_08465; aminopeptidase N: pepN (FNH13_04815), pepN (FNH13_11765), pepN (FNH13_14410).
* Glutathione + L-Amino acid => (5-L-Glutamyl)-L-amino acid + Cys-Gly. Glutathione + L-Amino acid <=> Cys-Gly + (5-L-Glutamyl)-L-amino acid (R01262, EC 2.3.2.2). Catalysed by gamma-glutamyltranspeptidase / glutathione hydrolase: FNH13_14955, FNH13_16060, FNH13_17105.
* R-S-Glutathione => R-S-Cysteinylglycine + L-Glutamate. R-S-Glutathione + H2O <=> R-S-Cysteinylglycine + L-Glutamate (R03916, EC 2.3.2.2). Catalysed by gamma-glutamyltranspeptidase / glutathione hydrolase: FNH13_14955, FNH13_16060, FNH13_17105.
* R-S-Cysteinylglycine => S-Substituted L-cysteine + Glycine. R-S-Cysteinylglycine + H2O <=> S-Substituted L-cysteine + Glycine (R04951, EC 3.4.11.1, 3.4.11.2). Catalysed by leucyl aminopeptidase: FNH13_08465; aminopeptidase N: pepN.
* NADP+ => NADPH. Isocitrate + NADP+ <=> 2-Oxoglutarate + CO2 + NADPH + H+ (R00267, EC 1.1.1.42). Catalysed by isocitrate dehydrogenase: FNH13_06065.
* NADP+ => NADPH. 6-Phospho-D-gluconate + NADP+ <=> D-Ribulose 5-phosphate + CO2 + NADPH + H+ (R01528, EC 1.1.1.44). Catalysed by 6-phosphogluconate dehydrogenase: gnd (FNH13_01395), gndA (FNH13_03635).
* NADP+ => NADPH. beta-D-Glucose 6-phosphate + NADP+ <=> D-Glucono-1,5-lactone 6-phosphate + NADPH + H+ (R02736, EC 1.1.1.363, 1.1.1.49). Catalysed by glucose-6-phosphate 1-dehydrogenase: FNH13_00225, FNH13_11305.
